One subsystem of Path2Models BMID000000141184, a genome-scale metabolic model of Hyphomicrobium sp. (strain MC1): 24 reactions and 31 genes.
The model assigns no subsystems; reactions are grouped by the KEGG pathway of their KEGG reaction, so a group may be only a fragment of its pathway. Arrows are two-way because the pipeline did not curate directions.

1. Acetyl-CoA:acetyl-CoA C-acetyltransferase, EC 2.3.1.16, 2.3.1.9
   CoA + acetoacetyl-CoA(4-) <-> 2 acetyl-CoA(4-)  (intracellular)
   Genes: HYPMC_2195 or HYPMC_4080 or HYPMC_4284
   KEGG R00238

2. malonyl-CoA carboxy-lyase (acetyl-CoA-forming), EC 4.1.1.9
   H(+) + malonyl-CoA(5-) <-> CO(2) + acetyl-CoA(4-)  (intracellular)
   Genes: HYPMC_1926
   KEGG R00233

3. 3-Oxopropanoate:NAD+ oxidoreductase (decarboxylating, CoA-acetylating), EC 1.2.1.-, 1.2.1.18, 1.2.1.27
   CoA + 3-oxopropanoate + NAD(+) <-> NADH(2-) + CO(2) + acetyl-CoA(4-)  (intracellular)
   Genes: HYPMC_2759 or MetaCyc_GJ7O_2767_MONOMER
   KEGG R00705

4. 3-Oxopropanoate:NADP+ oxidoreductase (decarboxylating, CoA-acetylating), EC 1.2.1.-, 1.2.1.18
   CO(2) + acetyl-CoA(4-) + NADPH <-> CoA + 3-oxopropanoate + NADP(+)  (intracellular)
   Genes: HYPMC_2759
   KEGG R00706

5. L-Alanine:3-oxopropanoate aminotransferase, EC 2.6.1.18
   3-oxopropanoate + L-alanine zwitterion <-> beta-alanine zwitterion + pyruvate  (intracellular)
   Genes: HYPMC_2758 or HYPMC_2757 or MetaCyc_GJ7O_2766_MONOMER
   KEGG R00907

6. beta-alanine:2-oxoglutarate aminotransferase, EC 2.6.1.19, 2.6.1.55
   3-oxopropanoate + L-glutamate <-> beta-alanine zwitterion + 2-oxoglutarate  (intracellular)
   Genes: HYPMC_2757 or HYPMC_2758 or MetaCyc_GJ7O_2765_MONOMER
   KEGG R00908

7. 3-oxopropanoate:NADP+ oxidoreductase (CoA-malonylating), EC 1.2.1.-, 1.2.1.18, 1.2.1.75
   H(+) + malonyl-CoA(5-) + NADPH <-> CoA + 3-oxopropanoate + NADP(+)  (intracellular)
   Genes: HYPMC_2759
   KEGG R00740

8. Propan-2-ol:NADP+ oxidoreductase, EC 1.1.1.2, 1.1.1.80
   H(+) + acetone + NADPH <-> propan-2-ol + NADP(+)  (intracellular)
   Genes: MetaCyc_GJ7O_464_MONOMER
   KEGG R01550

9. Acetyl-CoA:propanoate CoA-transferase, EC 2.8.3.1
   acetate + propionyl-CoA(4-) <-> acetyl-CoA(4-) + propionate  (intracellular)
   Genes: HYPMC_4051
   KEGG R00928

10. Acetyl-CoA:carbon-dioxide ligase (ADP-forming), EC 6.4.1.2
   H(+) + malonyl-CoA(5-) + ADP + phosphate <-> acetyl-CoA(4-) + ATP + bicarbonate  (intracellular)
   Genes: HYPMC_0547 or HYPMC_3201 or HYPMC_3202 or HYPMC_4421
   KEGG R00742

11. Propanoyl-CoA:carbon-dioxide ligase (ADP-forming), EC 6.4.1.3
   H(+) + (S)-methylmalonyl-CoA(5-) + ADP + phosphate <-> ATP + bicarbonate + propionyl-CoA(4-)  (intracellular)
   Genes: HYPMC_1183 or HYPMC_2533
   KEGG R01859

12. (S)-Methylmalonate semialdehyde:NAD+ oxidoreductase (CoA-propanoylating), EC 1.2.1.27
   CoA + NAD(+) + (S)-methylmalonate semialdehyde <-> NADH(2-) + CO(2) + propionyl-CoA(4-)  (intracellular)
   Genes: HYPMC_2759
   KEGG R00935

13. Acetoacetate carboxy-lyase (acetone-forming), EC 4.1.1.4
   H(+) + acetoacetate <-> CO(2) + acetone  (intracellular)
   Genes: HYPMC_1385
   KEGG R01366

14. 3-Oxopropanoate:NAD+ oxidoreductase (decarboxylating, CoA-acetylating), EC 1.2.1.18
   H(+) + NADH(2-) + (R)-methylmalonyl-CoA(5-) <-> CoA + NAD(+) + (S)-methylmalonate semialdehyde  (intracellular)
   Genes: HYPMC_2759
   KEGG R03381

15. Propane-1,3-diol:NAD+ 1-oxidoreductase, EC 1.1.1.1, 1.1.1.202
   H(+) + NADH(2-) + propanal <-> propan-1-ol + NAD(+)  (intracellular)
   Genes: MetaCyc_GJ7O_2600_MONOMER or MetaCyc_GJ7O_4883_MONOMER
   KEGG R02377

16. Propionyladenylate:CoA propionyltransferase, EC 6.2.1.1, 6.2.1.17
   H(+) + AMP + propionyl-CoA(4-) <-> CoA + propanoyl-AMP(1-)  (intracellular)
   Genes: HYPMC_4808
   KEGG R00926

17. ATP:propanoate adenylyltransferase, EC 2.8.3.1, 6.2.1.1, 6.2.1.17
   H(+) + ATP + propionate <-> diphosphate(3-) + propanoyl-AMP(1-)  (intracellular)
   Genes: HYPMC_4808
   KEGG R01354

18. lactoyl-CoA:propanoate CoA-transferase, EC 2.8.3.1
   (S)-lactate + propionyl-CoA(4-) <-> lactoyl-CoA(4-) + propionate  (intracellular)
   Genes: HYPMC_4051
   KEGG R01449

19. 3-Hydroxypropionyl-CoA hydro-lyase, EC 4.2.1.116, 4.2.1.17
   H2O + acryloyl-CoA(4-) <-> 3-hydroxypropanoyl-CoA(4-)  (intracellular)
   Genes: HYPMC_2196 or HYPMC_3353
   KEGG R03045

20. propane-1,2-diol hydro-lyase, EC 4.2.1.28
   H2O + propanal <-> propane-1,2-diol  (intracellular)
   Genes: HYPMC_3786 or HYPMC_3787
   KEGG R02376

21. Succinate:CoA ligase (ADP-forming), EC 6.2.1.4, 6.2.1.5
   ADP + phosphate + succinyl-CoA(5-) <-> CoA + succinate(2-) + ATP  (intracellular)
   Genes: HYPMC_4526 or HYPMC_4527
   KEGG R00405

22. Succinate:CoA ligase (GDP-forming), EC 6.2.1.4
   H(+) + CoA + succinate(2-) + GTP <-> GDP(2-) + phosphate + succinyl-CoA(5-)  (intracellular)
   Genes: HYPMC_4526 or HYPMC_4527
   KEGG R00432

23. (R)-Methylmalonyl-CoA CoA-carbonylmutase, EC 5.4.99.2
   succinyl-CoA(5-) <-> (R)-methylmalonyl-CoA(5-)  (intracellular)
   Genes: HYPMC_0878 or HYPMC_0886
   KEGG R00833

24. Methylmalonyl-CoA epimerase, EC 5.1.99.1
   (R)-methylmalonyl-CoA(5-) <-> (S)-methylmalonyl-CoA(5-)  (intracellular)
   Genes: HYPMC_2882
   KEGG R02765

Subsystem: Propanoate metabolism